A KEGG organism pathway
Organism: Kosakonia oryzendophytica (Prokaryotes > Bacteria > Enterobacteria > Kosakonia)
The steps and any description are KEGG's general ones. This genome's genes are matched to them by orthology.

[Reaction sequence 1 (genes listed for only part of it)]
(1) L-Glutamate => 4-Aminobutanoate. Reaction R00261. No gene is listed for this step.
(2) 4-Aminobutanoate <=> Succinate semialdehyde. 4-Aminobutanoate + 2-Oxoglutarate <=> Succinate semialdehyde + L-Glutamate (R01648, EC 2.6.1.19). Catalysed by 4-aminobutyrate aminotransferase: O9K67_01730.
(3) Succinate semialdehyde => Succinate. Succinate semialdehyde + NAD+ + H2O <=> Succinate + NADH + H+ (R00713, EC 1.2.1.16, 1.2.1.24). Catalysed by succinate-semialdehyde dehydrogenase / glutarate-semialdehyde dehydrogenase: O9K67_02705; succinate-semialdehyde dehydrogenase: sad (O9K67_13130). Alternatively: Succinate semialdehyde + NADP+ + H2O <=> Succinate + NADPH + H+ (R00714, EC 1.2.1.16, 1.2.1.79). Catalysed by succinate-semialdehyde dehydrogenase / glutarate-semialdehyde dehydrogenase: O9K67_02705; succinate-semialdehyde dehydrogenase: sad.

[Further reactions]
Acetyl-CoA <=> Acetoacetyl-CoA. 2 Acetyl-CoA <=> CoA + Acetoacetyl-CoA (R00238, EC 2.3.1.9). Catalysed by acetyl-CoA C-acetyltransferase: O9K67_04460, O9K67_18675.
Acetoacetate <=> (R)-3-Hydroxybutanoate. (R)-3-Hydroxybutanoate + NAD+ <=> Acetoacetate + NADH + H+ (R01361, EC 1.1.1.30). Catalysed by 3-hydroxybutyrate dehydrogenase: O9K67_18685.
Acetoacetate <=> Acetoacetyl-CoA. Succinyl-CoA + Acetoacetate <=> Succinate + Acetoacetyl-CoA (R00410, EC 2.8.3.5). Catalysed by 3-oxoacid CoA-transferase subunit A: O9K67_18665; 3-oxoacid CoA-transferase subunit B: O9K67_18670.
Acetoacetyl-CoA <=> Acetoacetate. Acetoacetyl-CoA + Acetate <=> Acetoacetate + Acetyl-CoA (R01359, EC 2.8.3.8). Catalysed by acetate CoA-transferase: O9K67_09365.
Succinate <=> Fumarate. Quinone + Succinate <=> Hydroquinone + Fumarate (R02164, EC 1.3.5.1). Catalysed by succinate dehydrogenase flavoprotein subunit: sdhA (O9K67_17205); succinate dehydrogenase iron-sulfur subunit: sdhB (O9K67_17200); succinate dehydrogenase cytochrome b subunit: sdhC (O9K67_17215); succinate dehydrogenase membrane anchor subunit: sdhD (O9K67_17210); succinate dehydrogenase flavoprotein subunit: frdA (O9K67_22410); succinate dehydrogenase iron-sulfur subunit: O9K67_22415; succinate dehydrogenase subunit C: frdC (O9K67_22420); succinate dehydrogenase subunit D: frdD (O9K67_22425).
Pyruvate => Acetyl-CoA. Acetyl-CoA + Formate <=> CoA + Pyruvate (R00212, EC 2.3.1.54). Catalysed by formate C-acetyltransferase: pflB (O9K67_16160).
Pyruvate => (S)-2-Acetolactate. (S)-2-Acetolactate + CO2 <=> 2 Pyruvate (R00226, EC 2.2.1.6). Catalysed by acetolactate synthase I/II/III large subunit: alsS (O9K67_03835), ilvI (O9K67_20730), ilvG (O9K67_23800), ilvB (O9K67_00115); acetolactate synthase I/III small subunit: ilvN (O9K67_20725), ilvN (O9K67_00120); acetolactate synthase II small subunit: ilvM (O9K67_23795).
(S)-2-Acetolactate => (R)-Acetoin. (S)-2-Acetolactate <=> (R)-Acetoin + CO2 (R02948, EC 4.1.1.5). Catalysed by acetolactate decarboxylase: budA (O9K67_03830).
(R)-Acetoin <=> (R,R)-Butane-2,3-diol. (R,R)-Butane-2,3-diol + NAD+ <=> (R)-Acetoin + NADH + H+ (R02946, EC 1.1.1.4). Catalysed by meso-butanediol dehydrogenase / (S,S)-butanediol dehydrogenase / diacetyl reductase: O9K67_03840.
Diacetyl => (R)-Acetoin. (R)-Acetoin + NAD+ <=> Diacetyl + NADH + H+ (R02855, EC 1.1.1.303). Catalysed by meso-butanediol dehydrogenase / (S,S)-butanediol dehydrogenase / diacetyl reductase: O9K67_03840.
Diacetyl => (S)-Acetoin. Diacetyl + NADH + H+ <=> (S)-Acetoin + NAD+ (R09078, EC 1.1.1.304). Catalysed by meso-butanediol dehydrogenase / (S,S)-butanediol dehydrogenase / diacetyl reductase: O9K67_03840.
(S)-Acetoin <=> (S,S)-Butane-2,3-diol. (S,S)-Butane-2,3-diol + NAD+ <=> (S)-Acetoin + NADH + H+ (R03707, EC 1.1.1.76). Catalysed by meso-butanediol dehydrogenase / (S,S)-butanediol dehydrogenase / diacetyl reductase: O9K67_03840.
Pyruvate => Acetyl-CoA. 2 Reduced ferredoxin + Acetyl-CoA + CO2 + 2 H+ <=> 2 Oxidized ferredoxin + Pyruvate + CoA (R01196, EC 1.2.7.1). Catalysed by pyruvate-ferredoxin/flavodoxin oxidoreductase: nifJ (O9K67_11850), nifJ (O9K67_12960).
Butanal => Butanoyl-CoA. Butanal + CoA + NAD+ <=> Butanoyl-CoA + NADH + H+ (R01172, EC 1.2.1.10). Catalysed by acetaldehyde dehydrogenase / alcohol dehydrogenase: adhE (O9K67_11465).
Butanoyl-CoA <=> Butanoic acid. Butanoyl-CoA + Acetate <=> Butanoic acid + Acetyl-CoA (R01179, EC 2.8.3.8). Catalysed by acetate CoA-transferase: O9K67_09365.
Crotonoyl-CoA <=> (S)-3-Hydroxybutanoyl-CoA. (S)-3-Hydroxybutanoyl-CoA <=> Crotonoyl-CoA + H2O (R03026, EC 4.2.1.17). Catalysed by 3-hydroxyacyl-CoA dehydrogenase / enoyl-CoA hydratase / 3-hydroxybutyryl-CoA epimerase: fadJ (O9K67_07500); 3-hydroxyacyl-CoA dehydrogenase / enoyl-CoA hydratase / 3-hydroxybutyryl-CoA epimerase / enoyl-CoA isomerase: fadB (O9K67_23445).
(S)-3-Hydroxybutanoyl-CoA <=> Acetoacetyl-CoA. (S)-3-Hydroxybutanoyl-CoA + NAD+ <=> Acetoacetyl-CoA + NADH + H+ (R01975, EC 1.1.1.35). Catalysed by 3-hydroxyacyl-CoA dehydrogenase / enoyl-CoA hydratase / 3-hydroxybutyryl-CoA epimerase: fadJ; 3-hydroxyacyl-CoA dehydrogenase / enoyl-CoA hydratase / 3-hydroxybutyryl-CoA epimerase / enoyl-CoA isomerase: fadB.
(S)-3-Hydroxybutanoyl-CoA <=> (R)-3-Hydroxybutanoyl-CoA (R03276, EC 5.1.2.3). Catalysed by 3-hydroxyacyl-CoA dehydrogenase / enoyl-CoA hydratase / 3-hydroxybutyryl-CoA epimerase: fadJ; 3-hydroxyacyl-CoA dehydrogenase / enoyl-CoA hydratase / 3-hydroxybutyryl-CoA epimerase / enoyl-CoA isomerase: fadB.
meso-2,3-Butanediol <=> (R)-Acetoin. meso-2,3-Butanediol + NAD+ <=> (R)-Acetoin + NADH + H+ (R10505, EC 1.1.1.-). Catalysed by meso-butanediol dehydrogenase / (S,S)-butanediol dehydrogenase / diacetyl reductase: O9K67_03840.

[Compounds on the reference map, across all species]
Pyruvate; Acetyl-CoA; L-Glutamate; 2-Oxoglutarate; Succinate; Succinyl-CoA; Fumarate; Methanol; Butanoyl-CoA; Acetoacetate; Acetone; Succinate semialdehyde; Butanoic acid; Acetoacetyl-CoA; 4-Aminobutanoate; (S)-3-Hydroxy-3-methylglutaryl-CoA; (R)-Malate; Diacetyl; (R)-Acetoin; Crotonoyl-CoA; 4-Hydroxybutanoic acid; (R)-3-Hydroxybutanoate; (S)-3-Hydroxybutanoyl-CoA; Maleic acid; Butanal; (S)-Acetoin; Propan-2-ol; Vinylacetyl-CoA; Glutaconyl-1-CoA; Butanoylphosphate; 2-Hydroxyglutarate; (R,R)-Butane-2,3-diol; (S,S)-Butane-2,3-diol; 2-Hydroxyglutaryl-CoA; (R)-3-Hydroxybutanoyl-CoA; (R)-3-((R)-3-Hydroxybutanoyloxy)butanoate; (S)-2-Acetolactate; 1-Butanol; Poly-beta-hydroxybutyrate; 3-Butynoate; 3-Butyn-1-al; 3-Butyn-1-ol; 4-Hydroxybutyryl-CoA; Methyl acetate; meso-2,3-Butanediol; Propane; Butane

Name of this pathway: Butanoate metabolism - Kosakonia oryzendophytica
KEGG pathway koo00650
Class: Metabolism > Carbohydrate metabolism

[Related pathways]
Glycolysis / Gluconeogenesis; Citrate cycle (TCA cycle); Alanine, aspartate and glutamate metabolism; Arginine and proline metabolism; Pyruvate metabolism; Vitamin B6 metabolism
